Organism: Amborella trichopoda
Source: MapMan bin assignment (PLAZA 5.0)

Genes assigned to this bin (2):
- ATR0691G112
- ATR0706G054

MapMan bin: Protein homeostasis > ubiquitin-proteasome system > 26S proteasome > 19S regulatory particle > non-ATPase components > regulatory component RPN1
Identifier: 19.2.5.2.2.1
Parent bin: Protein homeostasis > ubiquitin-proteasome system > 26S proteasome > 19S regulatory particle > non-ATPase components
